MapMan bin: Carbohydrate metabolism > sucrose metabolism > degradation > sucrose synthase
Species: Ceratophyllum demersum
Database: MapMan bin assignment (PLAZA 5.0)
Identifier: 3.1.4.2
Parent bin: Carbohydrate metabolism > sucrose metabolism > degradation

Genes assigned to this bin (8):
- CDE01G0072
- CDE04G1561
- CDE04G2693
- CDE05G2200
- CDE06G1030
- CDE07G0278
- CDE11G0938
- CDE12G0082
